Hydrogen sulfide biosynthesis in Heliomicrobium gestii

Class: Sulfur metabolism. Proteins placed by automatic annotation (unreviewed entries).

Sub-pathway: sulfite from sulfate
Step 1 of 3: sulfate adenylyltransferase (EC 2.7.7.4). Genes: cysD (GTO89_08570, A0A845LEN6)
  sulfate + ATP + H(+) = adenosine 5'-phosphosulfate + diphosphate [RHEA:18133]
Step 1 of 3: sulfate adenylyltransferase (EC 2.7.7.4); adenylyl-sulfate kinase (EC 2.7.1.25). Genes: cysN (GTO89_08565, A0A845LA46)
  sulfate + ATP + H(+) = adenosine 5'-phosphosulfate + diphosphate [RHEA:18133]
  adenosine 5'-phosphosulfate + ATP = 3'-phosphoadenylyl sulfate + ADP + H(+) [RHEA:24152]
Step 2 of 3: adenylyl-sulfate kinase (EC 2.7.1.25). Genes: cysC (GTO89_05925, A0A845LBA0)
  adenosine 5'-phosphosulfate + ATP = 3'-phosphoadenylyl sulfate + ADP + H(+) [RHEA:24152]
